Organism: Psychromonas ingrahamii 37. Proteins placed by automatic annotation (unreviewed entries).

Sub-pathway: pyridoxine 5'-phosphate from D-erythrose 4-phosphate
Step 3 of 5: phosphoserine transaminase (EC 2.6.1.52). Genes: serC (Ping_1115, A1STY8)
  4-(phosphooxy)-L-threonine + 2-oxoglutarate = (R)-3-hydroxy-2-oxo-4-phosphooxybutanoate + L-glutamate [RHEA:16573]
  O-phospho-L-serine + 2-oxoglutarate = 3-phosphooxypyruvate + L-glutamate [RHEA:14329]
Step 4 of 5: 4-hydroxythreonine-4-phosphate dehydrogenase (EC 1.1.1.262). Genes: pdxA (Ping_1048, A1STS2)
  4-(phosphooxy)-L-threonine + NAD(+) = 3-amino-2-oxopropyl phosphate + CO2 + NADH [RHEA:32275]
Step 5 of 5: pyridoxine 5'-phosphate synthase (EC 2.6.99.2). Genes: pdxJ (Ping_0643, A1SSN1)
  3-amino-2-oxopropyl phosphate + 1-deoxy-D-xylulose 5-phosphate = pyridoxine 5'-phosphate + phosphate + 2 H2O + H(+) [RHEA:15265]

Pathway: pyridoxine 5'-phosphate biosynthesis (cofactor biosynthesis) in Psychromonas ingrahamii 37.
